AGORA2 Paenibacillus lactis 154: Unassigned
Organism: Paenibacillus lactis 154
5 reactions and 3 genes.
Reactions are grouped by the subsystem they have in other AGORA2 strains.

1. Propanoate:CoA ligase (AMP-forming) irreversible
   ATP + H+ + Propionate -> Propinol adenylate + Diphosphate  (cytoplasm)
   Genes: g.27495.CDS.1976

2. Propinol Adenylate:Coa Ligase (AMP-Forming) Ec:6.2.1.17 Ec:6.2.1.1
   Propinol adenylate + CoA <-> AMP + H+ + Propanoyl-CoA  (cytoplasm)
   Genes: g.27495.CDS.1976

3. ATP:(R)-Glycerate 3-Phosphotransferase Ec:2.7.1.31
   ATP + D-glycerate -> 3-Phospho-D-glycerate + ADP + H+  (cytoplasm)
   Genes: g.27495.CDS.1393

4. Isocitrate:NADP+ Oxidoreductase (Decarboxylating) Ec:1.1.1.42
   Isocitrate + NADP+ <-> oxalatosuccinate(3-) + H+ + NADPH  (cytoplasm)
   Genes: g.27495.CDS.669

5. Oxalosuccinate:NADP+ Oxidoreductase (Decarboxylating) Ec:1.1.1.42
   oxalatosuccinate(3-) + H+ -> 2-Oxoglutarate + CO2  (cytoplasm)
   Genes: g.27495.CDS.669

Genes: g.27495.CDS.669, g.27495.CDS.1976, g.27495.CDS.1393